A KEGG organism pathway
Organism: Agelaius tricolor (tricolored blackbird) (Eukaryotes > Animals > Birds > Passeriformes)
Projected from a reference pathway through KEGG orthologs, so not all of it need apply to this organism.
Only part of this genome's gene assignments is listed here.

## Interactions and regulation (reference wiring, genes placed by orthology)
- L-Noradrenaline activates ADRB1 and ADRB2.
- ADRB1 activates GNAS.
- GNAS activates ADCY1 group (ADCY1, ADCY2, ADCY3, ADCY5, ADCY6, ADCY7, ADCY8, ADCY9).
- ADCY1 group activates RAPGEF3/RAPGEF4.
- RAPGEF3/RAPGEF4 activates MAPK11 group (MAPK11, MAPK12, MAPK13, MAPK14).
- ADRB2 activates GNAS and GNAI1/GNAI2/GNAI3.
- GNAI1/GNAI2/GNAI3 activates MAPK1 and PIK3CG/PIK3R5/PIK3R6.
- PIK3CG/PIK3R5/PIK3R6 activates AKT2/AKT1/AKT3.
- L-Adrenaline activates ADRB1 and ADRB2.
- Isoproterenol activates ADRB1 and ADRB2.
- KCNK2 binds POPDC1/POPDC2/POPDC3.
- 3',5'-Cyclic AMP activates PRKACB and POPDC1/POPDC2/POPDC3.
- PRKACB activates ATP1A3 group (ATP1A3, ATP1A1, ATP1B1, ATP1B3, ATP1B4, FXYD2, 139586990 [ATP1A]), SLC9A1, KCNQ1 group (KCNQ1, KCNE1, 139587776 [KCNQ1], 139591481 [KCNE1]), ATP2B1 group (ATP2B1, ATP2B2, ATP2B4, 139586789 [ATP2B]), SLC8A2/SLC8A1/SLC8A3, SCN4B/139590792 [SCN5A]/139586298 [SCN1B], CACNA1C group (CACNA1C, CACNA1D, CACNA1F, CACNA1S, CACNB1, CACNB2, CACNA2D1, CACNA2D2, CACNA2D3, CACNA2D4, CACNG1, CACNG2, CACNG3, CACNG4, CACNG5), RYR2, TNNI3, PLN, PPP1R1A and CREB1 group (CREB1, ATF2, ATF4, CREB3L4, CREB3L2, CREB3, CREB3L1, CREB3L3, CREB5) by phosphorylation.
- TNNI3 binds TPM1/TPM2/TPM4.
- TPM1/TPM2/TPM4 binds ACTC1.
- ACTC1 binds MYL2 group (MYL2, MYL3, MYL4, 139600570 [MYH6_7]).
- PLN binds ATP2A1/ATP2A2/ATP2A3.
- PPP1R1A inhibits PPP1CB/PPP1CA/PPP1CC.
- PPP1CB/PPP1CA/PPP1CC activates PLN by dephosphorylation.
- PPP2CB group (PPP2CB, PPP2CA, PPP2R1A, PPP2R2B, PPP2R2D, PPP2R2C, PPP2R2A, PPP2R3B, PPP2R3C, PPP2R3A, PPP2R5D, PPP2R5E, PPP2R5A, PPP2R5C) inhibits CACNA1C group and RYR2 by dephosphorylation.
- Calcium cation activates CALM1 group (CALM1, CALM2, CALML4, 139588601 [CALM]) and RYR2.
- CALM1 group activates CAMK2B group (CAMK2B, CAMK2D, CAMK2G, CAMK2A).
- CAMK2B group activates SCN4B/139590792 [SCN5A]/139586298 [SCN1B], CACNA1C group and RYR2 by phosphorylation.
- PPP1CB/PPP1CA/PPP1CC inhibits CACNA1C group and RYR2 by dephosphorylation.
- Calcium cation binds TNNC1.
- TNNC1 binds TNNT2 and TNNI3.
- TNNT2 binds TNNI3.
- TNNT2 dissociates from ACTC1.
- PPP2CB group inhibits PPP1R1A by dephosphorylation.
- PLCB2 group (PLCB2, PLCB4, PLCB1, 139586835 [PLCB]) activates Diacylglycerol and D-myo-Inositol 1,4,5-trisphosphate.
- Diacylglycerol activates PRKCA.
- PRKCA activates PPP1R1A by phosphorylation.
- PRKCA activates MAPK1.
- MAPK1 activates RPS6KA5.
- RPS6KA5 activates CREB1 group by phosphorylation.
- L-Noradrenaline activates ADRA1A/ADRA1B/ADRA1D.
- L-Adrenaline activates ADRA1A/ADRA1B/ADRA1D.
- AGT activates AGTR1/AGTR2.
- PPP2CB group inhibits TNNI3 by dephosphorylation.
- Calcium cation activates PRKCA.

## Genes
- FXYD2 (139600932): sodium/potassium-transporting ATPase subunit gamma (FXYD domain-containing ion transport regulator 2) [K01538]
- ATP1A3 (139586098): sodium/potassium-transporting ATPase subunit alpha [K01539; EC 7.2.2.13]
- 139586990: sodium/potassium-transporting ATPase subunit alpha [K01539; EC 7.2.2.13]
- ATP1A1 (139592902): sodium/potassium-transporting ATPase subunit alpha [K01539; EC 7.2.2.13]
- ATP1B1 (139592947): sodium/potassium-transporting ATPase subunit beta [K01540]
- ATP1B3 (139594925): sodium/potassium-transporting ATPase subunit beta [K01540]
- ATP1B4 (139597281): sodium/potassium-transporting ATPase subunit beta [K01540]
- BCL2 (139603009): apoptosis regulator Bcl-2 isoform X1 [K02161]
- 139588601: calmodulin [K02183]
- CALM1 (139589842): calmodulin [K02183]
- CALM2 (139590363): calmodulin [K02183]
- CALML4 (139596696): calmodulin [K02183]
- PRKCA (139601863): classical protein kinase C alpha type [K02677; EC 2.7.11.13]
- PPP2R1A (139586083): serine/threonine-protein phosphatase 2A regulatory subunit A [K03456]
- ADRA1A (139603834): adrenergic receptor alpha-1A [K04135]
- ADRA1B (139597863): adrenergic receptor alpha-1B [K04136]
- ADRA1D (139599694): adrenergic receptor alpha-1D [K04137]
- ADRB1 (139599088): adrenergic receptor beta-1 [K04141]
- ADRB2 (139597850): adrenergic receptor beta-2 [K04142]
- AGTR1 (139594950): angiotensin II receptor type 1 [K04166]
- AGTR2 (139597522): angiotensin II receptor type 2 [K04167]
- PRKACB (139594385): protein kinase A [K04345; EC 2.7.11.11]
- RAPGEF4 (139593678): Rap guanine nucleotide exchange factor 4 [K04351]
- PPP2R2B (139597889): serine/threonine-protein phosphatase 2A regulatory subunit B [K04354]
- PPP2R2D (139599118): serine/threonine-protein phosphatase 2A regulatory subunit B [K04354]
- PPP2R2C (139599789): serine/threonine-protein phosphatase 2A regulatory subunit B [K04354]
- PPP2R2A (139603755): serine/threonine-protein phosphatase 2A regulatory subunit B [K04354]
- MAPK1 (139598700): mitogen-activated protein kinase 1 [K04371; EC 2.7.11.24]
- ATF4 (139588044): cyclic AMP-dependent transcription factor ATF-4 [K04374]
- PPP2CB (139592006): serine/threonine-protein phosphatase 2A catalytic subunit [K04382; EC 3.1.3.16]
- PPP2CA (139597663): serine/threonine-protein phosphatase 2A catalytic subunit [K04382; EC 3.1.3.16]
- MAPK11 (139588431): mitogen-activated protein kinase 11 [K04441; EC 2.7.11.24]
- MAPK12 (139588433): mitogen-activated protein kinase 12 isoform X1 [K04441; EC 2.7.11.24]
- MAPK13 (139601429): mitogen-activated protein kinase 13 [K04441; EC 2.7.11.24]
- MAPK14 (139601430): mitogen-activated protein kinase 14 isoform X1 [K04441; EC 2.7.11.24]
- RPS6KA5 (139589835): ribosomal protein S6 kinase alpha-5 [K04445; EC 2.7.11.1]
- ATF2 (139593657): cyclic AMP-dependent transcription factor ATF-2 [K04450]
- AKT2 (139585797): RAC-beta serine/threonine-protein kinase [K04456; EC 2.7.11.1]
- AKT1 (139589718): RAC-alpha serine/threonine-protein kinase isoform X1 [K04456; EC 2.7.11.1]
- AKT3 (139590967): RAC-gamma serine/threonine-protein kinase [K04456; EC 2.7.11.1]
- CAMK2B (139585213): calcium/calmodulin-dependent protein kinase (CaM kinase) II [K04515; EC 2.7.11.17]
- CAMK2D (139591964): calcium/calmodulin-dependent protein kinase (CaM kinase) II [K04515; EC 2.7.11.17]
- CAMK2G (139595542): calcium/calmodulin-dependent protein kinase (CaM kinase) II [K04515; EC 2.7.11.17]
- CAMK2A (139597729): calcium/calmodulin-dependent protein kinase (CaM kinase) II [K04515; EC 2.7.11.17]
- GNAI1 (139588521): guanine nucleotide-binding protein G(i) subunit alpha [K04630]
- GNAI2 (139595949): guanine nucleotide-binding protein G(i) subunit alpha [K04630]
- GNAI3 (139601341): guanine nucleotide-binding protein G(i) subunit alpha [K04630]
- GNAS (139599572): guanine nucleotide-binding protein G(s) subunit alpha [K04632]
- 139590792: voltage-gated sodium channel type V alpha [K04838]
- 139586298: voltage-gated sodium channel type I beta [K04845]
- SCN4B (139601002): voltage-gated sodium channel type IV beta [K04848]
- CACNA1C (139587708): voltage-dependent calcium channel L type alpha-1C [K04850]
- CACNA1D (139595927): voltage-dependent calcium channel L type alpha-1D [K04851]
- CACNA1F (139586671): voltage-dependent calcium channel L type alpha-1F [K04853]
- CACNA1S (139601283): voltage-dependent calcium channel L type alpha-1S [K04857]
- CACNA2D1 (139588527): voltage-dependent calcium channel alpha-2/delta-1 [K04858]
- CACNA2D2 (139595996): voltage-dependent calcium channel alpha-2/delta-2 [K04859]
- CACNA2D3 (139595923): voltage-dependent calcium channel alpha-2/delta-3 [K04860]
- CACNA2D4 (139587719): voltage-dependent calcium channel alpha-2/delta-4 [K04861]
- CACNB1 (139601438): voltage-dependent calcium channel beta-1 [K04862]
- CACNB2 (139590916): voltage-dependent calcium channel beta-2 [K04863]
- CACNG1 (139601874): voltage-dependent calcium channel gamma-1 [K04866]
- CACNG2 (139587973): voltage-dependent calcium channel gamma-2 [K04867]
- CACNG3 (139598414): voltage-dependent calcium channel gamma-3 [K04868]
- CACNG4 (139601871): voltage-dependent calcium channel gamma-4 [K04869]
- CACNG5 (139601873): voltage-dependent calcium channel gamma-5 [K04870]
- 139591481: potassium voltage-gated channel Isk-related subfamily E member 1 [K04894]
- KCNE1 (139591483): potassium voltage-gated channel Isk-related subfamily E member 1 [K04894]
- KCNK2 (139589636): potassium channel subfamily K member 2 [K04913]
- 139587776: potassium voltage-gated channel KQT-like subfamily member 1 [K04926]
- KCNQ1 (139590303): potassium voltage-gated channel KQT-like subfamily member 1 [K04926]
- RYR2 (139592526): (RefSeq) ryanodine receptor 2 isoform X1 [K04962]
- SLC9A1 (139602836): sodium/hydrogen exchanger 1 [K05742]
- SLC8A2 (139585837): solute carrier family 8 (sodium/calcium exchanger) [K05849]
- SLC8A1 (139588539): solute carrier family 8 (sodium/calcium exchanger) [K05849]
- SLC8A3 (139590077): solute carrier family 8 (sodium/calcium exchanger) [K05849]
- 139586789: P-type Ca2+ transporter type 2B [K05850; EC 7.2.2.10]
- ATP2B1 (139588220): P-type Ca2+ transporter type 2B [K05850; EC 7.2.2.10]
- ATP2B2 (139596046): P-type Ca2+ transporter type 2B [K05850; EC 7.2.2.10]
- ATP2B4 (139601195): P-type Ca2+ transporter type 2B [K05850; EC 7.2.2.10]
- PLN (139595072): phospholamban [K05852]
- ATP2A1 (139587075): P-type Ca2+ transporter type 2A [K05853; EC 7.2.2.10]
- ATP2A2 (139598538): P-type Ca2+ transporter type 2A [K05853; EC 7.2.2.10]
- ATP2A3 (139600096): P-type Ca2+ transporter type 2A [K05853; EC 7.2.2.10]
- 139586835: phosphatidylinositol phospholipase C, beta [K05858; EC 3.1.4.11]
- PLCB2 (139590445): 1-phosphatidylinositol 4,5-bisphosphate phosphodiesterase beta-2 [K05858; EC 3.1.4.11]
- PLCB4 (139595474): 1-phosphatidylinositol 4,5-bisphosphate phosphodiesterase beta-4 isoform X1 [K05858; EC 3.1.4.11]
- PLCB1 (139595919): 1-phosphatidylinositol 4,5-bisphosphate phosphodiesterase beta-1 isoform X1 [K05858; EC 3.1.4.11]
- TNNC1 (139596102): troponin C, slow skeletal and cardiac muscles [K05865]
- CREB1 (139593602): cyclic AMP-responsive element-binding protein 1 [K05870]
- PPP1CB (139590370): serine/threonine-protein phosphatase PP1-beta catalytic subunit [K06269; EC 3.1.3.16]
- PPP1CA (139590541): serine/threonine-protein phosphatase PP1-alpha catalytic subunit [K06269; EC 3.1.3.16]
- PPP1CC (139598578): serine/threonine-protein phosphatase PP1-gamma catalytic subunit [K06269; EC 3.1.3.16]
- RAPGEF3 (139585861): Rap guanine nucleotide exchange factor 3 [K08014]
- ADCY1 (139591315): adenylate cyclase 1 [K08041; EC 4.6.1.1]
- ADCY2 (139603710): adenylate cyclase 2 [K08042; EC 4.6.1.1]
- ADCY3 (139586705): adenylate cyclase 3 [K08043; EC 4.6.1.1]
- ADCY5 (139593854): adenylate cyclase 5 [K08045; EC 4.6.1.1]
- ADCY6 (139604791): adenylate cyclase 6 [K08046; EC 4.6.1.1]
- ADCY7 (139596263): adenylate cyclase 7 [K08047; EC 4.6.1.1]
- ADCY8 (139587460): adenylate cyclase 8 [K08048; EC 4.6.1.1]
- ADCY9 (139598263): adenylate cyclase 9 [K08049; EC 4.6.1.1]
- PPP1R1A (139585869): protein phosphatase 1 regulatory subunit 1A [K08050]
- CREB5 (139591088): cyclic AMP-responsive element-binding protein 5 [K09047]
- CREB3L4 (139585086): cyclic AMP-responsive element-binding protein 3 [K09048]
- CREB3L2 (139587833): cyclic AMP-responsive element-binding protein 3 [K09048]
- CREB3 (139589305): cyclic AMP-responsive element-binding protein 3 [K09048]
- CREB3L1 (139590177): cyclic AMP-responsive element-binding protein 3 [K09048]
- CREB3L3 (139602256): cyclic AMP-responsive element-binding protein 3 [K09048]
- AGT (139592105): angiotensinogen [K09821]
- MYL2 (139598467): LOW QUALITY PROTEIN: myosin regulatory light chain 2, ventricular/cardiac muscle isoform [K10351]
- TPM1 (139597055): tropomyosin 1 [K10373]
- TPM2 (139589302): tropomyosin 2 [K10374]
- TPM4 (139602188): tropomyosin 4 [K10375]
- PPP2R3B (139585482): serine/threonine-protein phosphatase 2A regulatory subunit B'' [K11583]
- PPP2R3C (139589964): serine/threonine-protein phosphatase 2A regulatory subunit B'' [K11583]
- PPP2R3A (139594841): serine/threonine-protein phosphatase 2A regulatory subunit B'' [K11583]
- PPP2R5D (139586529): serine/threonine-protein phosphatase 2A regulatory subunit B' [K11584]
- PPP2R5E (139589692): serine/threonine-protein phosphatase 2A regulatory subunit B' [K11584]
- PPP2R5A (139589748): serine/threonine-protein phosphatase 2A regulatory subunit B' [K11584]
- PPP2R5C (139589765): serine/threonine-protein phosphatase 2A regulatory subunit B' [K11584]
- TNNI3 (139587099): troponin I, cardiac muscle [K12044]
- TNNT2 (139601164): troponin T, cardiac muscle [K12045]
- ACTC1 (139590005): actin, alpha cardiac muscle [K12314]
- MYL3 (139605003): myosin light chain 3 [K12749]
- MYL4 (139601826): myosin light chain 4 [K12750]
- 139600570: myosin-6 isoform X1 [K17751]
- POPDC1 (139599351): blood vessel epicardial substance [K21108]
- PIK3CG (139588487): phosphatidylinositol-4,5-bisphosphate 3-kinase catalytic subunit gamma [K21289; EC 2.7.1.153]
- PIK3R5 (139602759): phosphoinositide-3-kinase regulatory subunit 5/6 [K21290]
- PIK3R6 (139602760): phosphoinositide-3-kinase regulatory subunit 5/6 [K21290]
- POPDC2 (139593193): popeye domain-containing protein 2 [K26206]
- POPDC3 (139599373): popeye domain-containing protein 3 [K26207]

This pathway is Adrenergic signaling in cardiomyocytes - Agelaius tricolor (tricolored blackbird).
KEGG pathway atrc04261
Class: Organismal Systems > Circulatory system
